Organism: Capsicum annuum
Source: MapMan bin assignment (PLAZA 5.0)

Genes assigned to this bin (1):
- CAN.G143.52

MapMan bin: Nucleotide metabolism > pyrimidines > catabolism > 5'-nucleotidase
Identifier: 6.2.4.1
Parent bin: Nucleotide metabolism > pyrimidines > catabolism
